Pyrimidine salvage in Candidatus Pelagisphaera phototrophica

Genome GCF_014529625.1 (Verrucomicrobiota); 6 of 11 orthologous groups present.

- SsnA, Cytosine deaminase (COG0402; EC 3.5.4.1): GA004_RS10625 (WP_283393838.1, 433 aa), GA004_RS10635 (WP_283393840.1, 424 aa), GA004_RS13555 (WP_283394411.1, 441 aa), GA004_RS13585 (WP_283394416.1, 454 aa)
  cytosine + H2O + H(+) = uracil + NH4(+)
- PyrR, Uracil phosphoribosyltransferase (COG2065; EC 2.4.2.9): GA004_RS14950 (WP_283394681.1, 178 aa)
  UMP + diphosphate = 5-phospho-alpha-D-ribose 1-diphosphate + uracil
- Udk, Uridine kinase (COG0572; EC 2.7.1.48): GA004_RS03010 (WP_283395815.1, 208 aa), GA004_RS08535 (WP_283396906.1, 219 aa)
  (1) uridine + ATP = UMP + ADP + H(+). (2) cytidine + ATP = CMP + ADP + H(+)
- DeoA, Thymidine phosphorylase (COG0213; EC 2.4.2.4): GA004_RS11650 (WP_283394039.1, 446 aa)
  thymidine + phosphate = 2-deoxy-alpha-D-ribose 1-phosphate + thymine
- NrdB, Ribonucleotide reductase beta subunit (COG0208; EC 1.17.4.1): GA004_RS05680 (WP_283396340.1, 361 aa)
  a 2'-deoxyribonucleoside 5'-diphosphate + [thioredoxin]-disulfide + H2O = a ribonucleoside 5'-diphosphate + [thioredoxin]-dithiol
- NrdA, Ribonucleotide reductase alpha subunit (COG0209; EC 1.17.4.1): GA004_RS05675 (WP_283396339.1, 1068 aa)
  a 2'-deoxyribonucleoside 5'-diphosphate + [thioredoxin]-disulfide + H2O = a ribonucleoside 5'-diphosphate + [thioredoxin]-dithiol
Not found in this genome: Cdd (COG0295), Upp (COG0035), Tdk (COG1435), Udp (COG2820), URH1 (COG1957)
